NAD(+) biosynthesis in Acetobacter okinawensis

Class: Cofactor biosynthesis. Proteins placed by automatic annotation (unreviewed entries).

Sub-pathway: quinolinate from iminoaspartate
Step 1 of 1: quinolinate synthase (EC 2.5.1.72). Genes: nadA (HK26_13185, A0A252BV65)
  iminosuccinate + dihydroxyacetone phosphate = quinolinate + phosphate + 2 H2O + H(+) [RHEA:25888]

Sub-pathway: nicotinate D-ribonucleotide from quinolinate
Step 1 of 1: nicotinate-nucleotide diphosphorylase (carboxylating) (EC 2.4.2.19). Genes: HK26_13180 (A0A252BV87)
  nicotinate beta-D-ribonucleotide + CO2 + diphosphate = quinolinate + 5-phospho-alpha-D-ribose 1-diphosphate + 2 H(+) [RHEA:12733]

Sub-pathway: deamido-NAD(+) from nicotinate D-ribonucleotide
Step 1 of 1: nicotinate-nucleotide adenylyltransferase (EC 2.7.7.18). Genes: nadD (HK26_12610, A0A252BVW1)
  nicotinate beta-D-ribonucleotide + ATP + H(+) = deamido-NAD(+) + diphosphate [RHEA:22860]

Sub-pathway: NAD(+) from deamido-NAD(+) (L-Gln route)
Step 1 of 1: NAD(+) synthase (glutamine-hydrolyzing) (EC 6.3.5.1). Genes: nadE (HK26_09135, A0A252BRI8)
  deamido-NAD(+) + L-glutamine + ATP + H2O = L-glutamate + AMP + diphosphate + NAD(+) + H(+) [RHEA:24384]
